MapMan bin: Photosynthesis > photophosphorylation > photosystem II > photosynthetic acclimation > regulatory phosphorylation > phosphatase (PPH1/TAP38)
Species: Zostera marina
Database: MapMan bin assignment (PLAZA 5.0)
Identifier: 1.1.1.5.1.3
Parent bin: Photosynthesis > photophosphorylation > photosystem II > photosynthetic acclimation > regulatory phosphorylation

Genes assigned to this bin (1):
- Zosma06g12670
